Fatty acid metabolism in Camellia sinensis var. sinensis

Class: Lipid metabolism. Proteins placed by automatic annotation (unreviewed entries).

Other members. Genes: TEA_017727 (A0A4S4DCI5)
